Pathway: Protein export - Amaranthus tricolor (tampala)
KEGG pathway atri03060
Organism: Amaranthus tricolor (tampala) (Eukaryotes > Plants > Eudicots > Amaranth family)
The steps and any description are KEGG's general ones. This genome's genes are matched to them by orthology.
Class: Genetic Information Processing > Folding, sorting and degradation

The protein export is the active transport of proteins from the cytoplasm to the exterior of the cell, or to the periplasmic compartment in Gram-negative bacteria. The sec dependent pathway is the general protein export system that transports newly synthesized proteins into or across the cell membrane. The translocation channel is formed from a conserved trimeric membrane protein complex, called the Sec61/SecY complex. The twin-arginine translocation (Tat) pathway is another protein transport system that transports folded proteins in bacteria, archaea, and chloroplasts. Many Tat systems comprise three functionally different membrane proteins, TatA, TatB, and TatC, but TatA and TatE seem to have overlapping functions, with TatA having by far the more important role.

Genes
  130807231: ALBINO3-like protein 1, chloroplastic [K03217]
  130809024: mitochondrial inner membrane protein OXA1-like [K03217]
  130799583: mitochondrial inner membrane protein OXA1-like [K03217]
  130800858: mitochondrial inner membrane protein OXA1-like isoform X1 [K03217]
  130814317: inner membrane protein PPF-1, chloroplastic [K03217]
  130820462: protein translocase subunit SECA2, chloroplastic [K03070; EC 7.4.2.8]
  130800314: protein translocase subunit SecA, chloroplastic isoform X1 [K03070; EC 7.4.2.8]
  130827772: signal recognition particle subunit SRP54, chloroplastic [K03106; EC 3.6.5.4]
  130812421: signal recognition particle subunit SRP54 2 [K03106; EC 3.6.5.4]
  130810258: cell division protein FtsY homolog, chloroplastic [K03110]
  130824091: uncharacterized protein LOC130824091 [K10956]
  130814709: preprotein translocase subunit SECY, chloroplastic [K10956]
  130814947: uncharacterized protein LOC130814947 [K10956]
  130806836: protein transport protein Sec61 subunit beta-like [K09481]
  130813822: protein transport protein Sec61 subunit beta-like isoform X1 [K09481]
  130820197: protein transport protein Sec61 subunit gamma-1 [K07342]
  130824205: protein transport protein Sec61 subunit gamma-1 [K07342]
  130799946: protein transport protein Sec61 subunit gamma-1-like [K07342]
  130828137: uncharacterized protein LOC130828137 isoform X1 [K12275]
  130809866: dnaJ protein ERDJ2A [K09540]
  130828798: luminal-binding protein 5-like [K09490; EC 5.6.1.10]
  130802142: luminal-binding protein [K09490; EC 5.6.1.10]
  130798946: signal recognition particle 9 kDa protein-like [K03109]
  130810646: signal recognition particle 9 kDa protein isoform X1 [K03109]
  130806921: signal recognition particle 14 kDa protein-like [K03104]
  130825322: signal recognition particle 14 kDa protein-like isoform X1 [K03104]
  130804582: uncharacterized protein LOC130804582 [K03108]
  130797843: uncharacterized protein LOC130797843 [K03107]
  130799752: uncharacterized protein LOC130799752 [K03107]
  130805299: signal recognition particle 19 kDa protein [K03105]
  130824649: uncharacterized protein LOC130824649 [K13431]
  130800152: uncharacterized protein LOC130800152 [K12272]
  130808992: ATPase GET3B-like [K01551; EC 7.3.2.7, 7.3.-.-]
  130817648: ATPase GET3A-like [K01551; EC 7.3.2.7, 7.3.-.-]
  130801307: protein GET4 [K23387]
  130828913: ubiquitin-like domain-containing protein CIP73 isoform X1 [K23390]
  130809918: small glutamine-rich tetratricopeptide repeat-containing protein 2 isoform X1 [K16365]
  130806582: protein GET1 [K22384]
  130813027: uncharacterized protein LOC130813027 [K27164]
  130797294: sec-independent protein translocase protein TATA, chloroplastic-like [K03116]
  130817775: sec-independent protein translocase protein TATA, chloroplastic-like [K03116]
  130808726: sec-independent protein translocase protein TATC, chloroplastic [K03118]
  130824603: chloroplast processing peptidase [K03100; EC 3.4.21.89]
  130798013: thylakoidal processing peptidase 1, chloroplastic-like [K03100; EC 3.4.21.89]
  130820650: signal peptidase complex subunit 1-like [K12946; EC 3.4.-.-]
  130809227: signal peptidase complex subunit 1-like [K12946; EC 3.4.-.-]
  130804637: signal peptidase complex subunit 2-like [K12947; EC 3.4.-.-]
  130825887: signal peptidase complex subunit 3B-like [K12948; EC 3.4.-.-]
  130816666: signal peptidase complex subunit 3B-like isoform X1 [K12948; EC 3.4.-.-]
  130811863: uncharacterized protein LOC130811863 [K13280; EC 3.4.21.89]
  130818230: mitochondrial ATP-independent inner membrane protease subunit 1a isoform X1 [K09647; EC 3.4.21.-]
  130823617: mitochondrial ATP-independent inner membrane protease subunit 1b-like [K09647; EC 3.4.21.-]
  130824558: uncharacterized protein LOC130824558 [K09648; EC 3.4.21.-]
